Organism: Mus musculus (translated from human by orthology)

Regulation collected from pathway and interaction resources:
- Foxp3 (Forkhead box protein P3) regulates transcription of [this gene product] [HTRIdb; PMID 20554955]
- Binding partners, no direction known: Skp1 [HINT, IntAct, Lit-BM-17; PMID 19159283, 33961781, 27705803]

Target: Fbxw9
Identifier: F8VPX2